Pathway: Riboflavin metabolism - Pseudomonas moorei
KEGG pathway pmor00740
Organism: Pseudomonas moorei (Prokaryotes > Bacteria > other Gammaproteobacteria > Pseudomonas)
Derived from the reference map by orthology, which does not show that the pathway is active here.
Class: Metabolism > Metabolism of cofactors and vitamins

## Riboflavin biosynthesis, plants and bacteria, GTP => riboflavin/FMN/FAD (module M00125, complete in this genome)
1) GTP => 2,5-Diamino-6-(5-phospho-D-ribosylamino)pyrimidin-4(3H)-one. GTP + 4 H2O <=> Formate + 2,5-Diamino-6-(5-phospho-D-ribosylamino)pyrimidin-4(3H)-one + 2 Orthophosphate (R00425, EC 3.5.4.25). Catalysed by GTP cyclohydrolase II: ribA (PMm318_A05610); 3,4-dihydroxy 2-butanone 4-phosphate synthase / GTP cyclohydrolase II: ribBA_1 (PMm318_A05670), ribBA_2 (PMm318_A33270), ribBA_3 (PMm318_A52560).
2) 2,5-Diamino-6-(5-phospho-D-ribosylamino)pyrimidin-4(3H)-one => 5-Amino-6-(5'-phosphoribosylamino)uracil. 2,5-Diamino-6-(5-phospho-D-ribosylamino)pyrimidin-4(3H)-one + H2O <=> 5-Amino-6-(5'-phosphoribosylamino)uracil + Ammonia (R03459, EC 3.5.4.26). Catalysed by diaminohydroxyphosphoribosylaminopyrimidine deaminase / 5-amino-6-(5-phosphoribosylamino)uracil reductase: ribD (PMm318_A05690).
3) 5-Amino-6-(5'-phosphoribosylamino)uracil => 5-Amino-6-(5'-phospho-D-ribitylamino)uracil. 5-Amino-6-(5'-phospho-D-ribitylamino)uracil + NADP+ <=> 5-Amino-6-(5'-phosphoribosylamino)uracil + NADPH + H+ (R03458, EC 1.1.1.193). Catalysed by diaminohydroxyphosphoribosylaminopyrimidine deaminase / 5-amino-6-(5-phosphoribosylamino)uracil reductase: ribD.
4) 5-Amino-6-(5'-phospho-D-ribitylamino)uracil => 5-Amino-6-(1-D-ribitylamino)uracil. 5-Amino-6-(5'-phospho-D-ribitylamino)uracil + H2O <=> 5-Amino-6-(1-D-ribitylamino)uracil + Orthophosphate (R07280, EC 3.1.3.104). Catalysed by FMN hydrolase / 5-amino-6-(5-phospho-D-ribitylamino)uracil phosphatase: PMm318_A10340.
5) New starting compound: D-Ribulose 5-phosphate => L-3,4-Dihydroxybutan-2-one 4-phosphate. D-Ribulose 5-phosphate <=> L-3,4-Dihydroxybutan-2-one 4-phosphate + Formate (R07281, EC 4.1.99.12). Catalysed by 3,4-dihydroxy 2-butanone 4-phosphate synthase / GTP cyclohydrolase II: ribBA_1, ribBA_2, ribBA_3.
6) 5-Amino-6-(1-D-ribitylamino)uracil + L-3,4-Dihydroxybutan-2-one 4-phosphate => 6,7-Dimethyl-8-(D-ribityl)lumazine. 5-Amino-6-(1-D-ribitylamino)uracil + L-3,4-Dihydroxybutan-2-one 4-phosphate <=> 6,7-Dimethyl-8-(D-ribityl)lumazine + 2 H2O + Orthophosphate (R04457, EC 2.5.1.78). Catalysed by 6,7-dimethyl-8-ribityllumazine synthase: ribE (PMm318_A05660), PMm318_A59490.
7) 6,7-Dimethyl-8-(D-ribityl)lumazine => Riboflavin. 2 6,7-Dimethyl-8-(D-ribityl)lumazine <=> Riboflavin + 5-Amino-6-(1-D-ribitylamino)uracil (R00066, EC 2.5.1.9). Catalysed by riboflavin synthase: PMm318_A05680.
8) Riboflavin => FMN. ATP + Riboflavin <=> ADP + FMN (R00549, EC 2.7.1.26). Catalysed by riboflavin kinase / FMN adenylyltransferase: ribF (PMm318_A04000).
9) FMN => FAD. ATP + FMN <=> Diphosphate + FAD (R00161, EC 2.7.7.2). Catalysed by riboflavin kinase / FMN adenylyltransferase: ribF.

## Further reactions
* FMN => Riboflavin. FMN + H2O <=> Riboflavin + Orthophosphate (R00548, EC 3.1.3.102). Catalysed by FMN hydrolase / 5-amino-6-(5-phospho-D-ribitylamino)uracil phosphatase: PMm318_A10340.
* FMN => Reduced FMN. Reduced FMN + NAD+ <=> FMN + NADH + H+ (R05705, EC 1.5.1.36). Catalysed by flavin reductase (NADH): hpaC (PMm318_A34410).
* Reduced FMN => Dimethylbenzimidazole. Reduced FMN + Oxygen <=> Dimethylbenzimidazole + D-Erythrose 4-phosphate + H2O (R09083, EC 1.13.11.79). Catalysed by 5,6-dimethylbenzimidazole synthase: bluB (PMm318_A55910).
* Dimethylallyl phosphate + Reduced FMN => Prenylated FMNH2. Dimethylallyl phosphate + Reduced FMN <=> Prenylated FMNH2 + Orthophosphate (R11225, EC 2.5.1.129). Catalysed by flavin prenyltransferase: ubiX (PMm318_A05350).
* FMN => Reduced FMN. Reduced FMN + NADP+ <=> FMN + NADPH + H+ (R05706, EC 1.5.1.38). Catalysed by FMN reductase: ssuE (PMm318_A09540), msuE (PMm318_A29320).
* Riboflavin => Reduced riboflavin. Reduced riboflavin + NAD+ <=> Riboflavin + NADH + H+ (R09750, EC 1.5.1.36). Catalysed by flavin reductase (NADH): hpaC.
* FAD => FADH2. FADH2 + NAD+ <=> FAD + NADH + H+ (R09748, EC 1.5.1.36). Catalysed by flavin reductase (NADH): hpaC.
* Dimethylallyl diphosphate => Dimethylallyl phosphate. Dimethylallyl diphosphate + H2O <=> Dimethylallyl phosphate + Orthophosphate (R12896, EC 3.6.1.-). Catalysed by ADP-ribose diphosphatase: PMm318_A16640.

## Modules complete in this genome
* Riboflavin biosynthesis, plants and bacteria, GTP => riboflavin/FMN/FAD (M00125)
